Teichoic acid biosynthesis in Clostridium tetani E88

Class: Cell wall biogenesis. Proteins placed by automatic annotation (unreviewed entries).

Member: N-acetylglucosaminyldiphosphoundecaprenol N-acetyl-beta-D-mannosaminyltransferase (EC 2.4.1.187). Genes: CTC_02252 (Q891W1)
  UDP-N-acetyl-alpha-D-mannosamine + N-acetyl-alpha-D-glucosaminyl-di-trans,octa-cis-undecaprenyl diphosphate = N-acetyl-beta-D-mannosaminyl-(1->4)-N-acetyl-alpha-D-glucosaminyl di-trans,octa-cis-undecaprenyl diphosphate + UDP + H(+) [RHEA:16053]
